Organism: Vibrio aquaticus. Proteins placed by automatic annotation (unreviewed entries).

Sub-pathway: KDO(2)-lipid A from CMP-3-deoxy-D-manno-octulosonate and lipid IV(A)
Step 3 of 4: Kdo2-lipid IVA acyltransferase (EC 2.3.1.241). Genes: lpxL (EJ063_15025, A0A432CWP1), lpxL (EJ063_14220, A0A432CX69)
  an alpha-Kdo-(2->4)-alpha-Kdo-(2->6)-lipid IVA + a fatty acyl-[ACP] = an alpha-Kdo-(2->4)-alpha-Kdo-(2->6)-(acyl)-lipid IVA + holo-[ACP] [RHEA:69396]
Step 4 of 4: acyl-Kdo2-lipid IVA acyltransferase (EC 2.3.1.243). Genes: msbB (EJ063_15020, A0A432CWD0)
  an alpha-Kdo-(2->4)-alpha-Kdo-(2->6)-(acyl)-lipid IVA + a fatty acyl-[ACP] = an alpha-Kdo-(2->4)-alpha-Kdo-(2->6)-lipid A + holo-[ACP] [RHEA:69400]

Not placed at a step:
Other members. Genes: acpP (EJ063_06540, A0A3S0V3H1)

Pathway: KDO(2)-lipid A biosynthesis (glycolipid biosynthesis) in Vibrio aquaticus.
